One subsystem of EMBL GEMs Devosia enhydra ATCC 23634, a genome-scale metabolic model of Devosia enhydra ATCC 23634: 99 reactions and 12 genes.
The model file names no subsystems; reactions are grouped by the subsystem or pathway that their identifiers have in BiGG, VMH, KEGG or MetaCyc, so a group may be only a fragment of its pathway.

1. Acyl-(acyl carrier protein):phosphate acyltransferase (C12:0)
   Dodecanoyl-ACP (n-C12:0ACP) + H+ + Phosphate -> Acyl carrier protein + Dodecanoly-phosphate (n-C12:0)  (cytosol)
   Genes: WP_072338776.1 or (WP_072338541.1 and WP_072338776.1)

2. Acyl-phosphate:glycerol-3-phosphate acyltransferase (C12:0)
   Dodecanoly-phosphate (n-C12:0) + Glycerol 3-phosphate -> 1-dodecanoyl-sn-glycerol 3-phosphate + H+ + Phosphate  (cytosol)
   Genes: WP_072339221.1

3. 1-tetradecanoyl-sn-glycerol 3-phosphate O-acyltransferase (n-C12:0), EC 2.3.1.51
   1-dodecanoyl-sn-glycerol 3-phosphate + Dodecanoyl-ACP (n-C12:0ACP) -> Acyl carrier protein + 1,2-didodecanoyl-sn-glycerol 3-phosphate  (cytosol)
   Genes: WP_072344355.1

4. CDP-diacylglycerol synthetase (n-C12:0), EC 2.7.7.41
   CTP + H+ + 1,2-didodecanoyl-sn-glycerol 3-phosphate -> CDP-1,2-didodecanoylglycerol + Diphosphate  (cytosol)
   Genes: WP_084603241.1

5. Phosphatidylglycerol synthase (n-C12:0), EC 2.7.8.5
   CDP-1,2-didodecanoylglycerol + Glycerol 3-phosphate -> CMP + H+ + Phosphatidylglycerophosphate (didodecanoyl, n-C12:0)  (cytosol)
   Genes: WP_072338789.1

6. Phosphatidylglycerol phosphate phosphatase (n-C14:0), EC 3.1.3.27
   H2O + Phosphatidylglycerophosphate (didodecanoyl, n-C12:0) -> Phosphatidylglycerol (didodecanoyl, n-C12:0) + Phosphate  (cytosol)

7. Phosphatidylserine syntase (n-C12:0), EC 2.7.8.8
   CDP-1,2-didodecanoylglycerol + L-Serine -> CMP + H+ + Phosphatidylserine (didodecanoyl, n-C12:0)  (cytosol)

8. Phosphatidylserine decarboxylase (n-C12:0), EC 4.1.1.65
   H+ + Phosphatidylserine (didodecanoyl, n-C12:0) -> CO2 + Phosphatidylethanolamine (didodecanoyl, n-C12:0)  (cytosol)

9. Acyl-(acyl carrier protein):phosphate acyltransferase (C14:0)
   H+ + Myristoyl-ACP (n-C14:0ACP) + Phosphate -> Acyl carrier protein + Tetradecanoyl-phosphate (n-C14:0)  (cytosol)
   Genes: WP_072338776.1 or (WP_072338541.1 and WP_072338776.1)

10. Acyl-phosphate:glycerol-3-phosphate acyltransferase (C14:0)
   Glycerol 3-phosphate + Tetradecanoyl-phosphate (n-C14:0) -> 1-tetradecanoyl-sn-glycerol 3-phosphate + H+ + Phosphate  (cytosol)
   Genes: WP_072339221.1

11. 1-tetradecanoyl-sn-glycerol 3-phosphate O-acyltransferase (n-C14:0), EC 2.3.1.51
   1-tetradecanoyl-sn-glycerol 3-phosphate + Myristoyl-ACP (n-C14:0ACP) -> Acyl carrier protein + 1,2-ditetradecanoyl-sn-glycerol 3-phosphate  (cytosol)

12. CDP-diacylglycerol synthetase (n-C14:0), EC 2.7.7.41
   CTP + H+ + 1,2-ditetradecanoyl-sn-glycerol 3-phosphate -> CDP-1,2-ditetradecanoylglycerol + Diphosphate  (cytosol)
   Genes: WP_084603241.1

13. Phosphatidylglycerol synthase (n-C14:0)
   CDP-1,2-ditetradecanoylglycerol + Glycerol 3-phosphate -> CMP + H+ + Phosphatidylglycerophosphate (ditetradecanoyl, n-C14:0)  (cytosol)
   Genes: WP_072338789.1

14. Acyl-(acyl carrier protein):phosphate acyltransferase (C14:1)
   H+ + Phosphate + Cis-tetradec-7-enoyl-[acyl-carrier protein] (n-C14:1) -> Acyl carrier protein + Tetradecanoyl-phosphate (n-C14:1)  (cytosol)
   Genes: WP_072338776.1 or (WP_072338541.1 and WP_072338776.1)

15. Acyl-phosphate:glycerol-3-phosphate acyltransferase (C14:1)
   Glycerol 3-phosphate + Tetradecanoyl-phosphate (n-C14:1) -> 1-tetradec-7-enoyl-sn-glycerol 3-phosphate + H+ + Phosphate  (cytosol)
   Genes: WP_072339221.1

16. 1-tetradec-7-enoyl-sn-glycerol 3-phosphate O-acyltransferase (n-C14:1), EC 2.3.1.51
   1-tetradec-7-enoyl-sn-glycerol 3-phosphate + Cis-tetradec-7-enoyl-[acyl-carrier protein] (n-C14:1) -> Acyl carrier protein + 1,2-ditetradec-7-enoyl-sn-glycerol 3-phosphate  (cytosol)

17. CDP-diacylglycerol synthetase (n-C14:1), EC 2.7.7.41
   CTP + H+ + 1,2-ditetradec-7-enoyl-sn-glycerol 3-phosphate -> CDP-1,2-ditetradec-7-enoylglycerol + Diphosphate  (cytosol)
   Genes: WP_084603241.1

18. Phosphatidylglycerol synthase (n-C14:1)
   CDP-1,2-ditetradec-7-enoylglycerol + Glycerol 3-phosphate -> CMP + H+ + Phosphatidylglycerophosphate (ditetradec-7-enoyl, n-C14:1)  (cytosol)
   Genes: WP_072338789.1

19. Acyl-(acyl carrier protein):phosphate acyltransferase (C16:0)
   H+ + Palmitoyl-ACP (n-C16:0ACP) + Phosphate -> Acyl carrier protein + Hexadecanoyl-phosphate (n-C16:0)  (cytosol)
   Genes: WP_072338776.1 or (WP_072338541.1 and WP_072338776.1)

20. Acyl-phosphate:glycerol-3-phosphate acyltransferase (C16:0)
   Glycerol 3-phosphate + Hexadecanoyl-phosphate (n-C16:0) -> 1-hexadecanoyl-sn-glycerol 3-phosphate + H+ + Phosphate  (cytosol)
   Genes: WP_072339221.1

21. 1-hexadecanoyl-sn-glycerol 3-phosphate O-acyltransferase (n-C16:0), EC 2.3.1.51
   1-hexadecanoyl-sn-glycerol 3-phosphate + Palmitoyl-ACP (n-C16:0ACP) -> Acyl carrier protein + 1,2-dihexadecanoyl-sn-glycerol 3-phosphate  (cytosol)
   Genes: WP_072344355.1

22. CDP-diacylglycerol synthetase (n-C16:0), EC 2.7.7.41
   CTP + H+ + 1,2-dihexadecanoyl-sn-glycerol 3-phosphate -> CDP-1,2-dihexadecanoylglycerol + Diphosphate  (cytosol)
   Genes: WP_084603241.1

23. Phosphatidylglycerol synthase (n-C16:0), EC 2.7.8.5
   CDP-1,2-dihexadecanoylglycerol + Glycerol 3-phosphate -> CMP + H+ + Phosphatidylglycerophosphate (dihexadecanoyl, n-C16:0)  (cytosol)
   Genes: WP_072338789.1

24. Acyl-(acyl carrier protein):phosphate acyltransferase (C16:1)
   H+ + Cis-hexadec-9-enoyl-[acyl-carrier protein] (n-C16:1) + Phosphate -> Acyl carrier protein + Hexadecanoyl-phosphate (n-C16:1)  (cytosol)
   Genes: WP_072338776.1 or (WP_072338541.1 and WP_072338776.1)

25. Acyl-phosphate:glycerol-3-phosphate acyltransferase (C16:1)
   Glycerol 3-phosphate + Hexadecanoyl-phosphate (n-C16:1) -> 1-hexadec-9-enoyl-sn-glycerol 3-phosphate + H+ + Phosphate  (cytosol)
   Genes: WP_072339221.1

26. 1-hexadec-7-enoyl-sn-glycerol 3-phosphate O-acyltransferase (n-C16:1), EC 2.3.1.51
   1-hexadec-9-enoyl-sn-glycerol 3-phosphate + Cis-hexadec-9-enoyl-[acyl-carrier protein] (n-C16:1) -> Acyl carrier protein + 1,2-dihexadec-9-enoyl-sn-glycerol 3-phosphate  (cytosol)
   Genes: WP_072344355.1

27. CDP-diacylglycerol synthetase (n-C16:1), EC 2.7.7.41
   CTP + H+ + 1,2-dihexadec-9-enoyl-sn-glycerol 3-phosphate -> CDP-1,2-dihexadec-9-enoylglycerol + Diphosphate  (cytosol)
   Genes: WP_084603241.1

28. Phosphatidylglycerol synthase (n-C16:1), EC 2.7.8.5
   CDP-1,2-dihexadec-9-enoylglycerol + Glycerol 3-phosphate -> CMP + H+ + Phosphatidylglycerophosphate (dihexadec-9-enoyl, n-C16:1)  (cytosol)
   Genes: WP_072338789.1

29. Acyl-(acyl carrier protein):phosphate acyltransferase (C18:0)
   H+ + Octadecanoyl-ACP (n-C18:0ACP) + Phosphate -> Acyl carrier protein + Octadecanoyl-phosphate (n-C18:0)  (cytosol)
   Genes: WP_072338776.1 or (WP_072338541.1 and WP_072338776.1)

30. Acyl-phosphate:glycerol-3-phosphate acyltransferase (C18:0)
   Glycerol 3-phosphate + Octadecanoyl-phosphate (n-C18:0) -> 1-octadecanoyl-sn-glycerol 3-phosphate + H+ + Phosphate  (cytosol)
   Genes: WP_072339221.1

31. 1-octadecanoyl-sn-glycerol 3-phosphate O-acyltransferase (n-C18:0), EC 2.3.1.51
   1-octadecanoyl-sn-glycerol 3-phosphate + Octadecanoyl-ACP (n-C18:0ACP) -> Acyl carrier protein + 1,2-dioctadecanoyl-sn-glycerol 3-phosphate  (cytosol)
   Genes: WP_072344355.1

32. CDP-diacylglycerol synthetase (n-C18:0), EC 2.7.7.41
   CTP + H+ + 1,2-dioctadecanoyl-sn-glycerol 3-phosphate -> CDP-1,2-dioctadecanoylglycerol + Diphosphate  (cytosol)
   Genes: WP_084603241.1

33. Phosphatidylglycerol synthase (n-C18:0), EC 2.7.8.5
   CDP-1,2-dioctadecanoylglycerol + Glycerol 3-phosphate -> CMP + H+ + Phosphatidylglycerophosphate (dioctadecanoyl, n-C18:0)  (cytosol)
   Genes: WP_072338789.1

34. Phosphatidylglycerol phosphate phosphatase (n-C18:0), EC 3.1.3.27
   H2O + Phosphatidylglycerophosphate (dioctadecanoyl, n-C18:0) -> Phosphatidylglycerol (dioctadecanoyl, n-C18:0) + Phosphate  (cytosol)

35. Phosphatidylserine syntase (n-C18:0), EC 2.7.8.8
   CDP-1,2-dioctadecanoylglycerol + L-Serine -> CMP + H+ + Phosphatidylserine (dioctadecanoyl, n-C18:0)  (cytosol)

36. Phosphatidylserine decarboxylase (n-C18:0), EC 4.1.1.65
   H+ + Phosphatidylserine (dioctadecanoyl, n-C18:0) -> CO2 + Phosphatidylethanolamine (dioctadecanoyl, n-C18:0)  (cytosol)

37. Acyl-(acyl carrier protein):phosphate acyltransferase (C18:1)
   H+ + Cis-octadec-11-enoyl-[acyl-carrier protein] (n-C18:1) + Phosphate -> Acyl carrier protein + Octadecanoyl-phosphate (n-C18:1)  (cytosol)
   Genes: WP_072338776.1 or (WP_072338541.1 and WP_072338776.1)

38. Acyl-phosphate:glycerol-3-phosphate acyltransferase (C18:1)
   Glycerol 3-phosphate + Octadecanoyl-phosphate (n-C18:1) -> 1-octadec-11-enoyl-sn-glycerol 3-phosphate + H+ + Phosphate  (cytosol)
   Genes: WP_072339221.1

39. 1-octadec-7-enoyl-sn-glycerol 3-phosphate O-acyltransferase (n-C18:1), EC 2.3.1.51
   1-octadec-11-enoyl-sn-glycerol 3-phosphate + Cis-octadec-11-enoyl-[acyl-carrier protein] (n-C18:1) -> Acyl carrier protein + 1,2-dioctadec-11-enoyl-sn-glycerol 3-phosphate  (cytosol)
   Genes: WP_072344355.1

40. CDP-diacylglycerol synthetase (n-C18:1), EC 2.7.7.41
   CTP + H+ + 1,2-dioctadec-11-enoyl-sn-glycerol 3-phosphate -> CDP-1,2-dioctadec-11-enoylglycerol + Diphosphate  (cytosol)
   Genes: WP_084603241.1

41. Phosphatidylglycerol synthase (n-C18:1), EC 2.7.8.5
   CDP-1,2-dioctadec-11-enoylglycerol + Glycerol 3-phosphate -> CMP + H+ + Phosphatidylglycerophosphate (dioctadec-11-enoyl, n-C18:1)  (cytosol)
   Genes: WP_072338789.1

42. Aldose reductase (acetol)
   Acetol + H+ + NADH -> (R)-Propane-1,2-diol + NAD+  (cytosol)

43. Diacylglycerol kinase (n-C12:0)
   1,2-Diacyl-sn-glycerol (didodecanoyl, n-C12:0) + ATP -> ADP + H+ + 1,2-didodecanoyl-sn-glycerol 3-phosphate  (cytosol)

44. Diacylglycerol kinase (n-C18:0)
   1,2-Diacyl-sn-glycerol (dioctadecanoyl, n-C18:0) + ATP -> ADP + H+ + 1,2-dioctadecanoyl-sn-glycerol 3-phosphate  (cytosol)

45. Diacylglycerol kinase (n-C18:1)
   1,2-Diacyl-sn-glycerol (dioctadec-11-enoyl, n-C18:1) + ATP -> ADP + H+ + 1,2-dioctadec-11-enoyl-sn-glycerol 3-phosphate  (cytosol)

46. Lysophospholipase L2 (2-acylglycerophosphotidate, n-C16:0), EC 3.1.1.5
   2-hexadecanoyl-sn-glycerol 3-phosphate + H2O -> Glycerol 3-phosphate + 2 H+ + Hexadecanoate (n-C16:0)  (cytosol)
   Genes: WP_072346554.1

47. Glycerol-3-phosphate dehydrogenase (NAD), EC 1.1.1.94
   Glycerol 3-phosphate + NAD+ <-> Dihydroxyacetone phosphate + H+ + NADH  (cytosol)
   Genes: WP_072343550.1 or WP_072343883.1

48. 2-acyl-glycerophospho-ethanolamine acyltransferase (n-C16:0), EC 2.3.1.40
   2-Acyl-sn-glycero-3-phosphoethanolamine (n-C16:0) + ATP + Hexadecanoate (n-C16:0) -> AMP + Phosphatidylethanolamine (dihexadecanoyl, n-C16:0) + Diphosphate  (cytosol)

49. 2-acyl-glycerophospho-glycerol acyltransferase (n-C16:0)
   2-Acyl-sn-glycero-3-phosphoglycerol (n-C16:0) + ATP + Hexadecanoate (n-C16:0) -> AMP + Phosphatidylglycerol (dihexadecanoyl, n-C16:0) + Diphosphate  (cytosol)

50. Lysophospholipase L2 (2-acylglycerophosphotidate, n-C16:1)
   2-hexadec-9-enoyl-sn-glycerol 3-phosphate + H2O -> Glycerol 3-phosphate + 2 H+ + Hexadecenoate (n-C16:1)  (cytosol)
   Genes: WP_072346554.1

51. 2-acyl-glycerophospho-ethanolamine acyltransferase (n-C16:1)
   2-Acyl-sn-glycero-3-phosphoethanolamine (n-C16:1) + ATP + Hexadecenoate (n-C16:1) -> AMP + Phosphatidylethanolamine (dihexadec-9enoyl, n-C16:1) + Diphosphate  (cytosol)

52. 2-acyl-glycerophospho-glycerol acyltransferase (n-C16:1)
   2-Acyl-sn-glycero-3-phosphoglycerol (n-C16:1) + ATP + Hexadecenoate (n-C16:1) -> AMP + Phosphatidylglycerol (dihexadec-9-enoyl, n-C16:1) + Diphosphate  (cytosol)

53. Lysophospholipase L2 (2-acylglycerophosphotidate, n-C18:1)
   2-octadec-11-enoyl-sn-glycerol 3-phosphate + H2O -> Glycerol 3-phosphate + 2 H+ + Octadecenoate (n-C18:1)  (cytosol)
   Genes: WP_072346554.1

54. 2-acyl-glycerophospho-ethanolamine acyltransferase (n-C18:1)
   2-Acyl-sn-glycero-3-phosphoethanolamine (n-C18:1) + ATP + Octadecenoate (n-C18:1) -> AMP + Phosphatidylethanolamine (dioctadec-11-enoyl, n-C18:1) + Diphosphate  (cytosol)

55. 2-acyl-glycerophospho-glycerol acyltransferase (n-C18:1)
   2-Acyl-sn-glycero-3-phosphoglycerol (n-C18:1) + ATP + Octadecenoate (n-C18:1) -> AMP + Phosphatidylglycerol (dioctadec-11-enoyl, n-C18:1) + Diphosphate  (cytosol)

56. Lysophospholipase L2 (2-acylglycerophosphoethanolamine, n-C12:0)
   2-Acyl-sn-glycero-3-phosphoethanolamine (n-C12:0) + H2O -> Dodecanoate (n-C12:0) + Sn-Glycero-3-phosphoethanolamine + H+  (cytosol)
   Genes: WP_072346554.1

57. Glycerophosphodiester phosphodiesterase (Glycerophosphoethanolamine), EC 3.1.4.46
   Sn-Glycero-3-phosphoethanolamine + H2O -> Ethanolamine + Glycerol 3-phosphate + H+  (cytosol)
   Genes: WP_072339186.1 or WP_072341335.1

58. Lysophospholipase L2 (2-acylglycerophosphoethanolamine, n-C18:0), EC 3.1.1.5
   2-Acyl-sn-glycero-3-phosphoethanolamine (n-C18:0) + H2O -> Sn-Glycero-3-phosphoethanolamine + H+ + Octadecanoate (n-C18:0)  (cytosol)
   Genes: WP_072346554.1

59. Lysophospholipase L2 (2-acylglycerophosphoglycerol, n-C14:0)
   2-Acyl-sn-glycero-3-phosphoglycerol (n-C14:0) + H2O -> Glycerophosphoglycerol + H+ + Tetradecanoate (n-C14:0)  (cytosol)
   Genes: WP_072346554.1

60. Glycerophosphodiester phosphodiesterase (Glycerophosphoglycerol), EC 3.1.4.46
   Glycerophosphoglycerol + H2O -> Glycerol + Glycerol 3-phosphate + H+  (cytosol)
   Genes: WP_072341335.1

61. 2-acyl-glycerophospho-ethanolamine acyltransferase (n-C14:0)
   2-Acyl-sn-glycero-3-phosphoethanolamine (n-C14:0) + ATP + Tetradecanoate (n-C14:0) -> AMP + Phosphatidylethanolamine (ditetradecanoyl, n-C14:0) + Diphosphate  (cytosol)

62. 2-acyl-glycerophospho-glycerol acyltransferase (n-C14:0)
   2-Acyl-sn-glycero-3-phosphoglycerol (n-C14:0) + ATP + Tetradecanoate (n-C14:0) -> AMP + Phosphatidylglycerol (ditetradecanoyl, n-C14:0) + Diphosphate  (cytosol)

63. Lysophospholipase L2 (2-acylglycerophosphoglycerol, n-C14:1)
   2-Acyl-sn-glycero-3-phosphoglycerol (n-C14:1) + H2O -> Glycerophosphoglycerol + H+ + Tetradecenoate (n-C14:1)  (cytosol)
   Genes: WP_072346554.1

64. 2-acyl-glycerophospho-ethanolamine acyltransferase (n-C14:1)
   2-Acyl-sn-glycero-3-phosphoethanolamine (n-C14:1) + ATP + Tetradecenoate (n-C14:1) -> AMP + Phosphatidylethanolamine (ditetradec-7-enoyl, n-C14:1) + Diphosphate  (cytosol)

65. 2-acyl-glycerophospho-glycerol acyltransferase (n-C14:1)
   2-Acyl-sn-glycero-3-phosphoglycerol (n-C14:1) + ATP + Tetradecenoate (n-C14:1) -> AMP + Phosphatidylglycerol (ditetradec-7-enoyl, n-C14:1) + Diphosphate  (cytosol)

66. Phosphatidylglycerol phosphate phosphatase (periplasm, n-C14:0), EC 3.1.3.27
   H2O + Phosphatidylglycerophosphate (didodecanoyl, n-C12:0) -> Phosphatidylglycerol (didodecanoyl, n-C12:0) + Phosphate  (periplasm)

67. Cardiolipin synthase (periplasmic, n-C12:0)
   2 Phosphatidylglycerol (didodecanoyl, n-C12:0) <-> Cardiolipin (tetradodecanoyl, n-C12:0) + Glycerol  (periplasm)
   Genes: WP_084603285.1

68. Cardiolipin hydrolase (periplasm, n-C12:0)
   Cardiolipin (tetradodecanoyl, n-C12:0) + H2O -> H+ + 1,2-didodecanoyl-sn-glycerol 3-phosphate + Phosphatidylglycerol (didodecanoyl, n-C12:0)  (periplasm)

69. Phosphatidate phosphatase (periplasmic, n-C12:0)
   H2O + 1,2-didodecanoyl-sn-glycerol 3-phosphate -> 1,2-Diacyl-sn-glycerol (didodecanoyl, n-C12:0) + Phosphate  (periplasm)

70. Cardiolipin synthase (periplasmic, n-C16:0)
   2 Phosphatidylglycerol (dihexadecanoyl, n-C16:0) <-> Cardiolipin (tetrahexadecanoyl, n-C16:0) + Glycerol  (periplasm)
   Genes: WP_084603285.1

71. Cardiolipin hydrolase (periplasm, n-C16:0)
   Cardiolipin (tetrahexadecanoyl, n-C16:0) + H2O -> H+ + 1,2-dihexadecanoyl-sn-glycerol 3-phosphate + Phosphatidylglycerol (dihexadecanoyl, n-C16:0)  (periplasm)

72. Phospholipase A1 (phosphatidate, n-C16:0) (periplasm), EC 3.1.1.32
   H2O + 1,2-dihexadecanoyl-sn-glycerol 3-phosphate -> 2-hexadecanoyl-sn-glycerol 3-phosphate + Hexadecanoate (n-C16:0)  (periplasm)

73. Phospholipase A1 (phosphatidylglycerol, n-C16:0) (periplasm)
   H2O + Phosphatidylglycerol (dihexadecanoyl, n-C16:0) -> 2-Acyl-sn-glycero-3-phosphoglycerol (n-C16:0) + H+ + Hexadecanoate (n-C16:0)  (periplasm)

74. Cardiolipin synthase (periplasmic, n-C16:1)
   2 Phosphatidylglycerol (dihexadec-9-enoyl, n-C16:1) <-> Cardiolipin (tetrahexadec-9-enoyl, n-C16:1) + Glycerol  (periplasm)
   Genes: WP_084603285.1

75. Cardiolipin hydrolase (periplasm, n-C16:1)
   Cardiolipin (tetrahexadec-9-enoyl, n-C16:1) + H2O -> H+ + 1,2-dihexadec-9-enoyl-sn-glycerol 3-phosphate + Phosphatidylglycerol (dihexadec-9-enoyl, n-C16:1)  (periplasm)

76. Phospholipase A1 (phosphatidate, n-C16:1) (periplasm)
   H2O + 1,2-dihexadec-9-enoyl-sn-glycerol 3-phosphate -> 2-hexadec-9-enoyl-sn-glycerol 3-phosphate + Hexadecenoate (n-C16:1)  (periplasm)

77. Phospholipase A1 (phosphatidylglycerol, n-C16:1) (periplasm)
   H2O + Phosphatidylglycerol (dihexadec-9-enoyl, n-C16:1) -> 2-Acyl-sn-glycero-3-phosphoglycerol (n-C16:1) + H+ + Hexadecenoate (n-C16:1)  (periplasm)

78. Cardiolipin synthase (periplasmic, n-C18:0)
   2 Phosphatidylglycerol (dioctadecanoyl, n-C18:0) <-> Cardiolipin (tetraoctadecanoyl, n-C18:0) + Glycerol  (periplasm)
   Genes: WP_084603285.1

79. Cardiolipin hydrolase (periplasm, n-C18:0)
   Cardiolipin (tetraoctadecanoyl, n-C18:0) + H2O -> H+ + 1,2-dioctadecanoyl-sn-glycerol 3-phosphate + Phosphatidylglycerol (dioctadecanoyl, n-C18:0)  (periplasm)

80. Phosphatidate phosphatase (periplasmic, n-C18:0)
   H2O + 1,2-dioctadecanoyl-sn-glycerol 3-phosphate -> 1,2-Diacyl-sn-glycerol (dioctadecanoyl, n-C18:0) + Phosphate  (periplasm)

81. Cardiolipin synthase (periplasmic, n-C18:1)
   2 Phosphatidylglycerol (dioctadec-11-enoyl, n-C18:1) <-> Cardiolipin (tetraoctadec-11-enoyl, n-C18:1) + Glycerol  (periplasm)
   Genes: WP_084603285.1

82. Cardiolipin hydrolase (periplasm, n-C18:1)
   Cardiolipin (tetraoctadec-11-enoyl, n-C18:1) + H2O -> H+ + 1,2-dioctadec-11-enoyl-sn-glycerol 3-phosphate + Phosphatidylglycerol (dioctadec-11-enoyl, n-C18:1)  (periplasm)

83. Phosphatidate phosphatase (periplasmic, n-C18:1)
   H2O + 1,2-dioctadec-11-enoyl-sn-glycerol 3-phosphate -> 1,2-Diacyl-sn-glycerol (dioctadec-11-enoyl, n-C18:1) + Phosphate  (periplasm)

84. Phospholipase A1 (phosphatidate, n-C18:1) (periplasm)
   H2O + 1,2-dioctadec-11-enoyl-sn-glycerol 3-phosphate -> 2-octadec-11-enoyl-sn-glycerol 3-phosphate + Octadecenoate (n-C18:1)  (periplasm)

85. Phospholipase A1 (phosphatidylglycerol, n-C18:1) (periplasm)
   H2O + Phosphatidylglycerol (dioctadec-11-enoyl, n-C18:1) -> 2-Acyl-sn-glycero-3-phosphoglycerol (n-C18:1) + H+ + Octadecenoate (n-C18:1)  (periplasm)

86. Phosphatidylglycerol phosphate phosphatase (periplasm, n-C14:0)
   H2O + Phosphatidylglycerophosphate (ditetradecanoyl, n-C14:0) -> Phosphatidylglycerol (ditetradecanoyl, n-C14:0) + Phosphate  (periplasm)

87. Phospholipase A1 (phosphatidylglycerol, n-C14:0) (periplasm)
   H2O + Phosphatidylglycerol (ditetradecanoyl, n-C14:0) -> 2-Acyl-sn-glycero-3-phosphoglycerol (n-C14:0) + H+ + Tetradecanoate (n-C14:0)  (periplasm)

88. Phosphatidylglycerol phosphate phosphatase (periplasm, n-C14:1)
   H2O + Phosphatidylglycerophosphate (ditetradec-7-enoyl, n-C14:1) -> Phosphatidylglycerol (ditetradec-7-enoyl, n-C14:1) + Phosphate  (periplasm)

89. Phospholipase A1 (phosphatidylglycerol, n-C14:1) (periplasm)
   H2O + Phosphatidylglycerol (ditetradec-7-enoyl, n-C14:1) -> 2-Acyl-sn-glycero-3-phosphoglycerol (n-C14:1) + H+ + Tetradecenoate (n-C14:1)  (periplasm)

90. Phosphatidylglycerol phosphate phosphatase (periplasm, n-C16:0), EC 3.1.3.27
   H2O + Phosphatidylglycerophosphate (dihexadecanoyl, n-C16:0) -> Phosphatidylglycerol (dihexadecanoyl, n-C16:0) + Phosphate  (periplasm)

91. Phosphatidylglycerol phosphate phosphatase (periplasm, n-C16:1), EC 3.1.3.27
   H2O + Phosphatidylglycerophosphate (dihexadec-9-enoyl, n-C16:1) -> Phosphatidylglycerol (dihexadec-9-enoyl, n-C16:1) + Phosphate  (periplasm)

92. Phosphatidylglycerol phosphate phosphatase (periplasm, n-C18:0), EC 3.1.3.27
   H2O + Phosphatidylglycerophosphate (dioctadecanoyl, n-C18:0) -> Phosphatidylglycerol (dioctadecanoyl, n-C18:0) + Phosphate  (periplasm)

93. Phosphatidylglycerol phosphate phosphatase (periplasm, n-C18:1), EC 3.1.3.27
   H2O + Phosphatidylglycerophosphate (dioctadec-11-enoyl, n-C18:1) -> Phosphatidylglycerol (dioctadec-11-enoyl, n-C18:1) + Phosphate  (periplasm)

94. Phospholipase A1 (phosphatidylethanolamine, n-C12:0) (periplasm)
   H2O + Phosphatidylethanolamine (didodecanoyl, n-C12:0) -> 2-Acyl-sn-glycero-3-phosphoethanolamine (n-C12:0) + Dodecanoate (n-C12:0) + H+  (periplasm)

95. Phospholipase A1 (phosphatidylethanolamine, n-C14:0) (periplasm)
   H2O + Phosphatidylethanolamine (ditetradecanoyl, n-C14:0) -> 2-Acyl-sn-glycero-3-phosphoethanolamine (n-C14:0) + H+ + Tetradecanoate (n-C14:0)  (periplasm)

96. Phospholipase A1 (phosphatidylethanolamine, n-C14:1) (periplasm)
   H2O + Phosphatidylethanolamine (ditetradec-7-enoyl, n-C14:1) -> 2-Acyl-sn-glycero-3-phosphoethanolamine (n-C14:1) + H+ + Tetradecenoate (n-C14:1)  (periplasm)

97. Phospholipase A1 (phosphatidylethanolamine, n-C16:0) (periplasm), EC 3.1.1.32
   H2O + Phosphatidylethanolamine (dihexadecanoyl, n-C16:0) -> 2-Acyl-sn-glycero-3-phosphoethanolamine (n-C16:0) + H+ + Hexadecanoate (n-C16:0)  (periplasm)

98. Phospholipase A1 (phosphatidylethanolamine, n-C16:1) (periplasm)
   H2O + Phosphatidylethanolamine (dihexadec-9enoyl, n-C16:1) -> 2-Acyl-sn-glycero-3-phosphoethanolamine (n-C16:1) + H+ + Hexadecenoate (n-C16:1)  (periplasm)

99. Phospholipase A1 (phosphatidylethanolamine, n-C18:1) (periplasm)
   H2O + Phosphatidylethanolamine (dioctadec-11-enoyl, n-C18:1) -> 2-Acyl-sn-glycero-3-phosphoethanolamine (n-C18:1) + H+ + Octadecenoate (n-C18:1)  (periplasm)

Genes: WP_072338776.1, WP_072338541.1, WP_072344355.1, WP_072339221.1, WP_084603285.1, WP_084603241.1, WP_072343550.1, WP_072343883.1, WP_072339186.1, WP_072341335.1, WP_072346554.1, WP_072338789.1

Subsystem: Glycerophospholipid metabolism